MapMan bin: RNA processing > organelle machinery > RNA modification > C-to-U RNA editing > PPR-type RNA editing factor activities > RNA editing factor (OTP72)
Species: Carpinus fangiana
Database: MapMan bin assignment (PLAZA 5.0)
Identifier: 16.11.3.3.4.26
Parent bin: RNA processing > organelle machinery > RNA modification > C-to-U RNA editing > PPR-type RNA editing factor activities

Genes assigned to this bin (1):
- Cfa012943
